A KEGG organism pathway
Organism: Pseudooceanicola spongiae (Prokaryotes > Bacteria > Alphaproteobacteria > Pseudooceanicola)
The steps and any description are KEGG's general ones. This genome's genes are matched to them by orthology.

## Interactions and regulation (reference wiring, genes placed by orthology)
- Key: -> activation, -| inhibition, => induced expression, =| repressed expression, --- binding, -+- dissociation, ..> indirect effect, -/- lost interaction, ... state change.
- dnaA => F3W81_07080 [dnaB]
- F3W81_05325 [cckA]/F3W81_16635 [cckA] -> F3W81_04735 [chpT] (phosphorylation)
- F3W81_04735 [chpT] -> F3W81_05180 [ctrA]/F3W81_12185 [ctrA] (phosphorylation)
- F3W81_05180 [ctrA]/F3W81_12185 [ctrA] => F3W81_07610 [ftsQ]; ftsZ; ftsA; ftsW; murG; F3W81_13945 [ccrM]; F3W81_08180 [pleD]
- F3W81_06905 [lon] -| F3W81_13945 [ccrM]
- the complex of F3W81_09435 [clpP] + clpX -| F3W81_05180 [ctrA]/F3W81_12185 [ctrA]

## Genes
- F3W81_06905: endopeptidase La [K01338; EC 3.4.21.53]
- F3W81_09435: ATP-dependent Clp protease proteolytic subunit [K01358; EC 3.4.21.92]
- dnaA (F3W81_14385): chromosomal replication initiator protein DnaA [K02313]
- F3W81_07080: replicative DNA helicase [K02314; EC 5.6.2.3]
- F3W81_08180: diguanylate cyclase [K02488; EC 2.7.7.65]
- murG (F3W81_07635): undecaprenyldiphospho-muramoylpentapeptide beta-N-acetylglucosaminyltransferase [K02563; EC 2.4.1.227]
- ftsZ (F3W81_07600): cell division protein FtsZ [K03531]
- clpX (F3W81_09430): ATP-dependent Clp protease ATP-binding subunit ClpX [K03544]
- ftsW (F3W81_07640): putative lipid II flippase FtsW [K03588; EC 2.4.99.28]
- F3W81_07610: cell division protein FtsQ [K03589]
- ftsA (F3W81_07605): cell division protein FtsA [K03590]
- rseP (F3W81_05225): RIP metalloprotease RseP [K11749; EC 3.4.24.-]
- F3W81_13945: site-specific DNA-methyltransferase [K13581; EC 2.1.1.72]
- F3W81_05180: response regulator [K13584]
- F3W81_12185: response regulator [K13584]
- F3W81_05325: response regulator [K13587; EC 2.7.13.3]
- F3W81_16635: response regulator [K13587; EC 2.7.13.3]
- F3W81_04735: histidine phosphotransferase [K13588]

Name of this pathway: Cell cycle - Caulobacter - Pseudooceanicola spongiae
KEGG pathway pshq04112
Class: Cellular Processes > Cell growth and death

Cell cycle progression of Caulobacter crescentus is implemented by an elaborate transcriptional regulatory network. During the life cycle, Caulobacter divides asymmetrically producing two distinct cell types with specialized development programs. The sessile stalked cell immediately initiates a new round of division cycle, whereas the motile swarmer cell remains in the G1 phase for a defined interval before differentiating into the stalked cell and entering into the S phase. The division process is centered around three master regulator proteins, DnaA, GcrA, and CtrA. DnaA and GcrA together drive the synthesis of proteins needed to complete DNA replication. CtrA controls the transcription of a diverse group of genes, which are required for essential morphological, metabolic, and cell cycle events.
